Organism: Dioscorea dumetorum
Source: MapMan bin assignment (PLAZA 5.0)

Genes assigned to this bin (1):
- DDU526G0142

MapMan bin: Protein biosynthesis > ribosome biogenesis > rRNA biosynthesis > post-transcriptional rRNA modification > pseudouridylation > H/ACA small nucleolar ribonucleoprotein (snoRNP) rRNA pseudouridylation complex > pseudouridine synthase component Nap57/CBF5
Identifier: 17.1.1.2.2.1.1
Parent bin: Protein biosynthesis > ribosome biogenesis > rRNA biosynthesis > post-transcriptional rRNA modification > pseudouridylation > H/ACA small nucleolar ribonucleoprotein (snoRNP) rRNA pseudouridylation complex
